One subsystem of EMBL GEMs Pararhodospirillum photometricum DSM 122, a genome-scale metabolic model of Pararhodospirillum photometricum DSM 122: 122 reactions and 75 genes.
The model file names no subsystems; reactions are grouped by the subsystem or pathway that their identifiers have in BiGG, VMH, KEGG or MetaCyc, so a group may be only a fragment of its pathway.

1. 2-Acyl-sn-glycero-3-phosphoethanolamine (n-C14:1) transporter via facilitated diffusion (periplasm)
   2-Acyl-sn-glycero-3-phosphoethanolamine (n-C14:1) [periplasm] => 2-Acyl-sn-glycero-3-phosphoethanolamine (n-C14:1) [cytosol]

2. D Glycerate 2 phosphate phosphate antiporter periplasm
   Phosphate [cytosol] + D-Glycerate 2-phosphate [periplasm] => D-Glycerate 2-phosphate [cytosol] + Phosphate [periplasm]

3. 3 Phospho D glycerate phosphate antiporter periplasm
   Phosphate [cytosol] + 3-Phospho-D-glycerate [periplasm] => 3-Phospho-D-glycerate [cytosol] + Phosphate [periplasm]

4. 4 hydroxyphenylacetate transport in via proton symport periplasm
   H+ [periplasm] + 4-Hydroxyphenylacetate [periplasm] => H+ [cytosol] + 4-Hydroxyphenylacetate [cytosol]

5. 4-hydroxy-L-threonine transport
   H+ [periplasm] + 4-Hydroxy-L-threonine [periplasm] <=> 4-Hydroxy-L-threonine [cytosol] + H+ [cytosol]

6. Cisaconitate transport periplasm
   Cis-Aconitate [periplasm] => Cis-Aconitate [cytosol]

7. Acetate reversible transport via proton symport (periplasm)
   Acetate [periplasm] + H+ [periplasm] <=> Acetate [cytosol] + H+ [cytosol]
   Genes: WP_014415663.1

8. Na+/Acetate symport (periplasm)
   Acetate [periplasm] + Sodium [periplasm] <=> Acetate [cytosol] + Sodium [cytosol]
   Genes: WP_014416279.1

9. D-alanyl-D-alanine (DalaDala) transport via ABC system (periplasm)
   ATP [cytosol] + H2O [cytosol] + D-Alanyl-D-alanine [periplasm] => ADP [cytosol] + D-Alanyl-D-alanine [cytosol] + H+ [cytosol] + Phosphate [cytosol]
   Genes: WP_014416060.1 and WP_014416061.1 and WP_014416062.1 and WP_014416063.1 and WP_014416064.1

10. L-aspartate transport via ABC system (periplasm), EC 3.6.3.21
   ATP [cytosol] + H2O [cytosol] + L-Aspartate [periplasm] => ADP [cytosol] + L-Aspartate [cytosol] + H+ [cytosol] + Phosphate [cytosol]
   Genes: WP_014416413.1 and WP_014416414.1 and WP_014416415.1 and WP_041796116.1

11. Aspartate transport via proton symport (2 H) (periplasm)
   L-Aspartate [periplasm] + 2 H+ [periplasm] => L-Aspartate [cytosol] + 2 H+ [cytosol]
   Genes: WP_014415663.1

12. Benzoate transport in via proton symport (periplasm)
   H+ [periplasm] + Benzoate [periplasm] => H+ [cytosol] + Benzoate [cytosol]
   Genes: WP_014415663.1

13. CO2 transporter via diffusion (periplasm)
   CO2 [periplasm] <=> CO2 [cytosol]
   Genes: none (spontaneous)

14. Chromate transport via ABC system (periplasm)
   ATP [cytosol] + H2O [cytosol] + Chromate [periplasm] => ADP [cytosol] + H+ [cytosol] + Phosphate [cytosol] + Chromate [cytosol]
   Genes: WP_014416464.1 and WP_014416465.1 and WP_014416467.1 and WP_041796146.1

15. D-alanine transport in via proton symport (periplasm)
   D-Alanine [periplasm] + H+ [periplasm] => D-Alanine [cytosol] + H+ [cytosol]

16. D-arabinose transport via proton antiport (periplasm)
   H+ [periplasm] + D Arabinose [cytosol] => H+ [cytosol] + D Arabinose [periplasm]
   Genes: WP_051014014.1

17. Deoxy D ribose transport via proton symport periplasm
   H+ [periplasm] + Deoxyribose [periplasm] <=> H+ [cytosol] + Deoxyribose [cytosol]

18. 1-deoxy-d-xyluose transport
   H+ [periplasm] + 1-deoxy-D-xylulose [periplasm] => 1-deoxy-D-xylulose [cytosol] + H+ [cytosol]

19. Fatty-acid--CoA ligase (isobutanoate transport via vectoral Co-A coupling)
   ATP [cytosol] + CoA [cytosol] + H+ [periplasm] + Isobutyrate [periplasm] => AMP [cytosol] + H+ [cytosol] + Diphosphate [cytosol] + Isobutyryl-CoA [cytosol]

20. Iron (II) transport via ABC system (GTP) (periplasm)
   GTP [cytosol] + H2O [cytosol] + Fe2+ [periplasm] => Fe2+ [cytosol] + GDP [cytosol] + H+ [cytosol] + Phosphate [cytosol]
   Genes: WP_014415152.1

21. Iron (III) transport via ABC system (GTP) (periplasm)
   GTP [cytosol] + H2O [cytosol] + Fe3+ [periplasm] => Fe3+ [cytosol] + GDP [cytosol] + H+ [cytosol] + Phosphate [cytosol]
   Genes: WP_014415152.1

22. Enterochelin transport2 via ABC system periplasm
   ATP [cytosol] + Enterochelin [cytosol] + H2O [cytosol] => ADP [cytosol] + H+ [cytosol] + Phosphate [cytosol] + Enterochelin [periplasm]
   Genes: WP_014413704.1

23. Ferulate transport via diffusion   periplasm
   Ferulate [periplasm] <=> Ferulate [cytosol]

24. Formamide transport
   Formamide [cytosol] <=> Formamide [periplasm]

25. D-fructose transport via PEP:Pyr PTS (periplasm)
   Phosphoenolpyruvate [cytosol] + D-Fructose [periplasm] => D-Fructose 1-phosphate [cytosol] + Pyruvate [cytosol]
   Genes: WP_014414967.1 and WP_014415997.1 and WP_041795711.1

26. Fumarate transport via proton symport (2 H) (periplasm)
   Fumarate [periplasm] + 2 H+ [periplasm] => Fumarate [cytosol] + 2 H+ [cytosol]
   Genes: WP_014415663.1

27. Sn-glycerol-3-phosphoethanolamine transport via ABC system (periplasm)
   ATP [cytosol] + H2O [cytosol] + Sn-Glycero-3-phosphoethanolamine [periplasm] => ADP [cytosol] + Sn-Glycero-3-phosphoethanolamine [cytosol] + H+ [cytosol] + Phosphate [cytosol]

28. Sn-glycerol-3-phosphoglycerol transport via ABC system (periplasm)
   ATP [cytosol] + H2O [cytosol] + Glycerophosphoglycerol [periplasm] => ADP [cytosol] + Glycerophosphoglycerol [cytosol] + H+ [cytosol] + Phosphate [cytosol]

29. D-galacturonate transport via proton symport, reversible (periplasm)
   D-Galacturonate [periplasm] + H+ [periplasm] <=> D-Galacturonate [cytosol] + H+ [cytosol]
   Genes: WP_014415394.1

30. D-glucuronate transport via proton symport, reversible (periplasm)
   D-Glucuronate [periplasm] + H+ [periplasm] <=> D-Glucuronate [cytosol] + H+ [cytosol]
   Genes: WP_014415394.1

31. L-glutamate transport via ABC system (periplasm), EC 3.6.3.21
   ATP [cytosol] + H2O [cytosol] + L-Glutamate [periplasm] => ADP [cytosol] + L-Glutamate [cytosol] + H+ [cytosol] + Phosphate [cytosol]
   Genes: WP_014416413.1 and WP_014416414.1 and WP_014416415.1 and WP_041796116.1

32. Sn-Glycerol 3-phosphate transport via ABC system (periplasm), EC 3.6.3.20
   ATP [cytosol] + H2O [cytosol] + Glycerol 3-phosphate [periplasm] => ADP [cytosol] + Glycerol 3-phosphate [cytosol] + H+ [cytosol] + Phosphate [cytosol]

33. Glycolate transport via proton symport, reversible (periplasm)
   Glycolate [periplasm] + H+ [periplasm] <=> Glycolate [cytosol] + H+ [cytosol]

34. Glycolate transport via sodium symport (periplasm)
   Glycolate [periplasm] + Sodium [periplasm] => Glycolate [cytosol] + Sodium [cytosol]
   Genes: WP_014416279.1

35. Glycerol transport via channel (periplasm)
   Glycerol [cytosol] <=> Glycerol [periplasm]
   Genes: none (spontaneous)

36. Guanine transport via diffusion (periplasm)
   Guanine [periplasm] <=> Guanine [cytosol]

37. H2O transport via diffusion (periplasm)
   H2O [periplasm] <=> H2O [cytosol]
   Genes: none (spontaneous)

38. Hydrogen transport diffusion (periplasm)
   H2 [periplasm] <=> H2 [cytosol]
   Genes: none (spontaneous)

39. 3-hydroxycinnamic acid transport via proton symport, reversible (periplasm)
   3-hydroxycinnamic acid [periplasm] + H+ [periplasm] <=> 3-hydroxycinnamic acid [cytosol] + H+ [cytosol]
   Genes: WP_014415876.1

40. L-histidine transport via ABC system (periplasm), EC 3.6.3.21
   ATP [cytosol] + H2O [cytosol] + L-Histidine [periplasm] => ADP [cytosol] + H+ [cytosol] + L-Histidine [cytosol] + Phosphate [cytosol]
   Genes: (WP_014414460.1 and WP_014416194.1) or (WP_014416413.1 and WP_014416414.1 and WP_014416415.1 and WP_041796116.1)

41. L-homoserineserine efflux via proton symport
   L-Homoserine [cytosol] + H+ [periplasm] => H+ [cytosol] + L-Homoserine [periplasm]
   Genes: WP_014414836.1 or WP_041795027.1

42. 3-(3-hydroxyphenyl)propionate transport via proton symport, reversible (periplasm)
   3-(3-hydroxy-phenyl)propionate [periplasm] + H+ [periplasm] <=> 3-(3-hydroxy-phenyl)propionate [cytosol] + H+ [cytosol]
   Genes: WP_014415876.1

43. ICITt kt
   H+ [periplasm] + Isocitrate [periplasm] <=> H+ [cytosol] + Isocitrate [cytosol]

44. L-isoleucine transport via ABC system (periplasm)
   ATP [cytosol] + H2O [cytosol] + L-Isoleucine [periplasm] => ADP [cytosol] + H+ [cytosol] + L-Isoleucine [cytosol] + Phosphate [cytosol]
   Genes: (WP_014416413.1 and WP_014416414.1 and WP_014416415.1 and WP_041796116.1) or (WP_014413642.1 and WP_014415124.1 and WP_014415125.1 and WP_014415128.1 and WP_014415129.1) or (WP_014415129.1 and WP_014416215.1 and WP_014416216.1 and WP_014416217.1 and WP_081581705.1)

45. KDO(2)-lipid IV A transport via ABC system (periplasm)
   ATP [cytosol] + H2O [cytosol] + KDO(2)-lipid IV(A) [cytosol] => ADP [cytosol] + H+ [cytosol] + Phosphate [cytosol] + KDO(2)-lipid IV(A) [periplasm]
   Genes: WP_014415082.1 or WP_014415168.1

46. L-leucine transport via ABC system (periplasm)
   ATP [cytosol] + H2O [cytosol] + L-Leucine [periplasm] => ADP [cytosol] + H+ [cytosol] + L-Leucine [cytosol] + Phosphate [cytosol]
   Genes: (WP_014415129.1 and WP_014416215.1 and WP_014416216.1 and WP_014416217.1) or (WP_014416413.1 and WP_014416414.1 and WP_014416415.1 and WP_041796116.1) or (WP_014413642.1 and WP_014415124.1 and WP_014415125.1 and WP_014415128.1 and WP_014415129.1) or (WP_014415129.1 and WP_014416215.1 and WP_014416216.1 and WP_014416217.1 and WP_081581705.1)

47. D-Malate transport via proton symport (2 H) (periplasm)
   2 H+ [periplasm] + D-Malate [periplasm] => 2 H+ [cytosol] + D-Malate [cytosol]
   Genes: WP_014415663.1

48. Malate transport via proton symport (2 H) (periplasm)
   2 H+ [periplasm] + L-Malate [periplasm] => 2 H+ [cytosol] + L-Malate [cytosol]
   Genes: WP_014415663.1

49. Methanol reversible transport via diffusion (periplasm)
   Methanol [periplasm] <=> Methanol [cytosol]
   Genes: none (spontaneous)

50. L-methionine transport via ABC system (periplasm)
   ATP [cytosol] + H2O [cytosol] + L-Methionine [periplasm] => ADP [cytosol] + H+ [cytosol] + L-Methionine [cytosol] + Phosphate [cytosol]
   Genes: (WP_041794907.1 and WP_041794909.1) or (WP_041794907.1 and WP_041794909.1 and WP_041795303.1) or (WP_014416413.1 and WP_014416414.1 and WP_014416415.1 and WP_041796116.1)

51. Nitrogen exchange, diffusion (periplasm)
   Nitrogen [periplasm] <=> Nitrogen [cytosol]

52. Nitrate transport in via proton symport (periplasm)
   H+ [periplasm] + Nitrate [periplasm] => H+ [cytosol] + Nitrate [cytosol]

53. Oxaloacetate transport via proton symport 2 H  periplasm
   2 H+ [periplasm] + Oxaloacetate [periplasm] => 2 H+ [cytosol] + Oxaloacetate [cytosol]
   Genes: WP_014415663.1 or WP_041795027.1

54. Orotate transport via proton symport (2 H) (periplasm)
   2 H+ [periplasm] + Orotate [periplasm] => 2 H+ [cytosol] + Orotate [cytosol]
   Genes: WP_014415663.1

55. Oxalate:Formate antiporter (periplasm)
   Formate [cytosol] + Oxalate [periplasm] <=> Oxalate [cytosol] + Formate [periplasm]

56. Phosphatidate transport via ABC system (n-C12:0, periplasm)
   ATP [cytosol] + H2O [cytosol] + 1,2-didodecanoyl-sn-glycerol 3-phosphate [cytosol] => ADP [cytosol] + H+ [cytosol] + Phosphate [cytosol] + 1,2-didodecanoyl-sn-glycerol 3-phosphate [periplasm]
   Genes: WP_014415082.1 or WP_014415168.1

57. Phosphatidate transport via ABC system (n-C14:0, periplasm)
   ATP [cytosol] + H2O [cytosol] + 1,2-ditetradecanoyl-sn-glycerol 3-phosphate [cytosol] => ADP [cytosol] + H+ [cytosol] + Phosphate [cytosol] + 1,2-ditetradecanoyl-sn-glycerol 3-phosphate [periplasm]
   Genes: WP_014415082.1 or WP_014415168.1

58. Phosphatidate transport via ABC system (n-C14:1, periplasm)
   ATP [cytosol] + H2O [cytosol] + 1,2-ditetradec-7-enoyl-sn-glycerol 3-phosphate [cytosol] => ADP [cytosol] + H+ [cytosol] + Phosphate [cytosol] + 1,2-ditetradec-7-enoyl-sn-glycerol 3-phosphate [periplasm]
   Genes: WP_014415082.1 or WP_014415168.1

59. Phosphatidate transport via ABC system (n-C16:0, periplasm)
   ATP [cytosol] + H2O [cytosol] + 1,2-dihexadecanoyl-sn-glycerol 3-phosphate [cytosol] => ADP [cytosol] + H+ [cytosol] + Phosphate [cytosol] + 1,2-dihexadecanoyl-sn-glycerol 3-phosphate [periplasm]
   Genes: WP_014415082.1 or WP_014415168.1

60. Phosphatidate transport via ABC system (n-C16:1, periplasm)
   ATP [cytosol] + H2O [cytosol] + 1,2-dihexadec-9-enoyl-sn-glycerol 3-phosphate [cytosol] => ADP [cytosol] + H+ [cytosol] + Phosphate [cytosol] + 1,2-dihexadec-9-enoyl-sn-glycerol 3-phosphate [periplasm]
   Genes: WP_014415082.1 or WP_014415168.1

61. Phosphatidate transport via ABC system (n-C18:0, periplasm)
   ATP [cytosol] + H2O [cytosol] + 1,2-dioctadecanoyl-sn-glycerol 3-phosphate [cytosol] => ADP [cytosol] + H+ [cytosol] + Phosphate [cytosol] + 1,2-dioctadecanoyl-sn-glycerol 3-phosphate [periplasm]
   Genes: WP_014415082.1 or WP_014415168.1

62. Phosphatidate transport via ABC system (n-C18:1, periplasm)
   ATP [cytosol] + H2O [cytosol] + 1,2-dioctadec-11-enoyl-sn-glycerol 3-phosphate [cytosol] => ADP [cytosol] + H+ [cytosol] + Phosphate [cytosol] + 1,2-dioctadec-11-enoyl-sn-glycerol 3-phosphate [periplasm]
   Genes: WP_014415082.1 or WP_014415168.1

63. Phenylacetic acid transport via sodium symport MSF
   Sodium [periplasm] + Phenylacetic acid [periplasm] <=> Sodium [cytosol] + Phenylacetic acid [cytosol]
   Genes: WP_014416279.1

64. Phosphatidylethanolamine transport via ABC system (n-C12:0, periplasm)
   ATP [cytosol] + H2O [cytosol] + Phosphatidylethanolamine (didodecanoyl, n-C12:0) [cytosol] => ADP [cytosol] + H+ [cytosol] + Phosphate [cytosol] + Phosphatidylethanolamine (didodecanoyl, n-C12:0) [periplasm]
   Genes: WP_014415082.1 or WP_014415168.1 or WP_014416347.1

65. Phosphatidylethanolamine transport via ABC system (n-C14:0, periplasm)
   ATP [cytosol] + H2O [cytosol] + Phosphatidylethanolamine (ditetradecanoyl, n-C14:0) [cytosol] => ADP [cytosol] + H+ [cytosol] + Phosphate [cytosol] + Phosphatidylethanolamine (ditetradecanoyl, n-C14:0) [periplasm]
   Genes: WP_014415082.1 or WP_014415168.1

66. Phosphatidylethanolamine transport via ABC system (n-C14:1, periplasm)
   ATP [cytosol] + H2O [cytosol] + Phosphatidylethanolamine (ditetradec-7-enoyl, n-C14:1) [cytosol] => ADP [cytosol] + H+ [cytosol] + Phosphate [cytosol] + Phosphatidylethanolamine (ditetradec-7-enoyl, n-C14:1) [periplasm]
   Genes: WP_014415082.1 or WP_014415168.1

67. Phosphatidylethanolamine transport via ABC system (n-C16:0, periplasm)
   ATP [cytosol] + H2O [cytosol] + Phosphatidylethanolamine (dihexadecanoyl, n-C16:0) [cytosol] => ADP [cytosol] + H+ [cytosol] + Phosphate [cytosol] + Phosphatidylethanolamine (dihexadecanoyl, n-C16:0) [periplasm]
   Genes: WP_014415082.1 or WP_014415168.1 or WP_014416347.1

68. Phosphatidylethanolamine transport via ABC system (n-C16:1, periplasm)
   ATP [cytosol] + H2O [cytosol] + Phosphatidylethanolamine (dihexadec-9enoyl, n-C16:1) [cytosol] => ADP [cytosol] + H+ [cytosol] + Phosphate [cytosol] + Phosphatidylethanolamine (dihexadec-9enoyl, n-C16:1) [periplasm]
   Genes: WP_014415082.1 or WP_014415168.1 or WP_014416347.1

69. Phosphatidylethanolamine transport via ABC system (n-C18:0, periplasm)
   ATP [cytosol] + H2O [cytosol] + Phosphatidylethanolamine (dioctadecanoyl, n-C18:0) [cytosol] => ADP [cytosol] + H+ [cytosol] + Phosphate [cytosol] + Phosphatidylethanolamine (dioctadecanoyl, n-C18:0) [periplasm]
   Genes: WP_014415082.1 or WP_014415168.1 or WP_014416347.1

70. Phosphatidylethanolamine transport via ABC system (n-C18:1, periplasm)
   ATP [cytosol] + H2O [cytosol] + Phosphatidylethanolamine (dioctadec-11-enoyl, n-C18:1) [cytosol] => ADP [cytosol] + H+ [cytosol] + Phosphate [cytosol] + Phosphatidylethanolamine (dioctadec-11-enoyl, n-C18:1) [periplasm]
   Genes: WP_014415082.1 or WP_014415168.1 or WP_014416347.1

71. Phosphatidylglycerol transport via ABC system (n-C12:0, periplasm)
   ATP [cytosol] + H2O [cytosol] + Phosphatidylglycerol (didodecanoyl, n-C12:0) [cytosol] => ADP [cytosol] + H+ [cytosol] + Phosphate [cytosol] + Phosphatidylglycerol (didodecanoyl, n-C12:0) [periplasm]
   Genes: WP_014415082.1 or WP_014415168.1

72. Phosphatidylglycerol transport via ABC system (n-C14:0, periplasm)
   ATP [cytosol] + H2O [cytosol] + Phosphatidylglycerol (ditetradecanoyl, n-C14:0) [cytosol] => ADP [cytosol] + H+ [cytosol] + Phosphate [cytosol] + Phosphatidylglycerol (ditetradecanoyl, n-C14:0) [periplasm]
   Genes: WP_014415082.1 or WP_014415168.1

73. Phosphatidylglycerol transport via ABC system (n-C14:1, periplasm)
   ATP [cytosol] + H2O [cytosol] + Phosphatidylglycerol (ditetradec-7-enoyl, n-C14:1) [cytosol] => ADP [cytosol] + H+ [cytosol] + Phosphate [cytosol] + Phosphatidylglycerol (ditetradec-7-enoyl, n-C14:1) [periplasm]
   Genes: WP_014415082.1 or WP_014415168.1

74. Phosphatidylglycerol transport via ABC system (n-C16:0, periplasm)
   ATP [cytosol] + H2O [cytosol] + Phosphatidylglycerol (dihexadecanoyl, n-C16:0) [cytosol] => ADP [cytosol] + H+ [cytosol] + Phosphate [cytosol] + Phosphatidylglycerol (dihexadecanoyl, n-C16:0) [periplasm]
   Genes: WP_014415082.1 or WP_014415168.1

75. Phosphatidylglycerol transport via ABC system (n-C16:1, periplasm)
   ATP [cytosol] + H2O [cytosol] + Phosphatidylglycerol (dihexadec-9-enoyl, n-C16:1) [cytosol] => ADP [cytosol] + H+ [cytosol] + Phosphate [cytosol] + Phosphatidylglycerol (dihexadec-9-enoyl, n-C16:1) [periplasm]
   Genes: WP_014415082.1 or WP_014415168.1

76. Phosphatidylglycerol transport via ABC system (n-C18:0, periplasm)
   ATP [cytosol] + H2O [cytosol] + Phosphatidylglycerol (dioctadecanoyl, n-C18:0) [cytosol] => ADP [cytosol] + H+ [cytosol] + Phosphate [cytosol] + Phosphatidylglycerol (dioctadecanoyl, n-C18:0) [periplasm]
   Genes: WP_014415082.1 or WP_014415168.1

77. Phosphatidylglycerol transport via ABC system (n-C18:1, periplasm)
   ATP [cytosol] + H2O [cytosol] + Phosphatidylglycerol (dioctadec-11-enoyl, n-C18:1) [cytosol] => ADP [cytosol] + H+ [cytosol] + Phosphate [cytosol] + Phosphatidylglycerol (dioctadec-11-enoyl, n-C18:1) [periplasm]
   Genes: WP_014415082.1 or WP_014415168.1

78. Phosphatidylglycerophosphate transport via ABC system (n-C12:0, periplasm)
   ATP [cytosol] + H2O [cytosol] + Phosphatidylglycerophosphate (didodecanoyl, n-C12:0) [cytosol] => ADP [cytosol] + H+ [cytosol] + Phosphate [cytosol] + Phosphatidylglycerophosphate (didodecanoyl, n-C12:0) [periplasm]
   Genes: WP_014415082.1 or WP_014415168.1 or WP_014416347.1

79. Phosphatidylglycerophosphate transport via ABC system (n-C14:0, periplasm)
   ATP [cytosol] + H2O [cytosol] + Phosphatidylglycerophosphate (ditetradecanoyl, n-C14:0) [cytosol] => ADP [cytosol] + H+ [cytosol] + Phosphate [cytosol] + Phosphatidylglycerophosphate (ditetradecanoyl, n-C14:0) [periplasm]
   Genes: WP_014415082.1 or WP_014415168.1

80. Phosphatidylglycerophosphate transport via ABC system (n-C14:1, periplasm)
   ATP [cytosol] + H2O [cytosol] + Phosphatidylglycerophosphate (ditetradec-7-enoyl, n-C14:1) [cytosol] => ADP [cytosol] + H+ [cytosol] + Phosphate [cytosol] + Phosphatidylglycerophosphate (ditetradec-7-enoyl, n-C14:1) [periplasm]
   Genes: WP_014415082.1 or WP_014415168.1

81. Phosphatidylglycerophosphate transport via ABC system (n-C16:0, periplasm)
   ATP [cytosol] + H2O [cytosol] + Phosphatidylglycerophosphate (dihexadecanoyl, n-C16:0) [cytosol] => ADP [cytosol] + H+ [cytosol] + Phosphate [cytosol] + Phosphatidylglycerophosphate (dihexadecanoyl, n-C16:0) [periplasm]
   Genes: WP_014415082.1 or WP_014415168.1 or WP_014416347.1

82. Phosphatidylglycerophosphate transport via ABC system (n-C16:1, periplasm)
   ATP [cytosol] + H2O [cytosol] + Phosphatidylglycerophosphate (dihexadec-9-enoyl, n-C16:1) [cytosol] => ADP [cytosol] + H+ [cytosol] + Phosphate [cytosol] + Phosphatidylglycerophosphate (dihexadec-9-enoyl, n-C16:1) [periplasm]
   Genes: WP_014415082.1 or WP_014415168.1 or WP_014416347.1

83. Phosphatidylglycerophosphate transport via ABC system (n-C18:0, periplasm)
   ATP [cytosol] + H2O [cytosol] + Phosphatidylglycerophosphate (dioctadecanoyl, n-C18:0) [cytosol] => ADP [cytosol] + H+ [cytosol] + Phosphate [cytosol] + Phosphatidylglycerophosphate (dioctadecanoyl, n-C18:0) [periplasm]
   Genes: WP_014415082.1 or WP_014415168.1 or WP_014416347.1

84. Phosphatidylglycerophosphate transport via ABC system (n-C18:1, periplasm)
   ATP [cytosol] + H2O [cytosol] + Phosphatidylglycerophosphate (dioctadec-11-enoyl, n-C18:1) [cytosol] => ADP [cytosol] + H+ [cytosol] + Phosphate [cytosol] + Phosphatidylglycerophosphate (dioctadec-11-enoyl, n-C18:1) [periplasm]
   Genes: WP_014415082.1 or WP_014415168.1 or WP_014416347.1

85. Protoheme transport via ABC system (periplasm), EC 3.6.3.41
   ATP [cytosol] + H2O [cytosol] + Protoheme [cytosol] => ADP [cytosol] + H+ [cytosol] + Phosphate [cytosol] + Protoheme [periplasm]
   Genes: (WP_014414947.1 and WP_014414949.1 and WP_041794861.1) or (WP_014416200.1 and WP_041793719.1 and WP_081581816.1)

86. Inorganic diphosphatase (one proton translocation) (periplasm), EC 3.6.1.1
   H2O [cytosol] + Diphosphate [cytosol] => 2 Phosphate [cytosol] + H+ [periplasm]
   Genes: WP_041794337.1

87. H+/Propionate symporter (periplasm)
   H+ [periplasm] + Propionate (n-C3:0) [periplasm] => H+ [cytosol] + Propionate (n-C3:0) [cytosol]

88. L-proline transport via ABC system (periplasm)
   ATP [cytosol] + H2O [cytosol] + L-Proline [periplasm] => ADP [cytosol] + H+ [cytosol] + Phosphate [cytosol] + L-Proline [cytosol]
   Genes: WP_014416413.1 and WP_014416414.1 and WP_014416415.1 and WP_041796116.1

89. Putrescine transport via ABC system (periplasm), EC 3.6.3.31
   ATP [cytosol] + H2O [cytosol] + Putrescine [periplasm] => ADP [cytosol] + H+ [cytosol] + Phosphate [cytosol] + Putrescine [cytosol]
   Genes: WP_014415140.1 or (WP_014413501.1 and WP_014413503.1 and WP_041794682.1 and WP_051013547.1) or (WP_014413501.1 and WP_014413503.1 and WP_041796285.1 and WP_051013547.1) or (WP_014415140.1 and WP_014415141.1 and WP_014415142.1 and WP_014415143.1)

90. D-ribose transport via ABC system (periplasm), EC 3.6.3.17
   ATP [cytosol] + H2O [cytosol] + D-Ribose [periplasm] => ADP [cytosol] + H+ [cytosol] + Phosphate [cytosol] + D-Ribose [cytosol]
   Genes: WP_081581827.1

91. Salmochelin S4 transport via ABC system periplasm
   ATP [cytosol] + H2O [cytosol] + Salmochelin-S4 [cytosol] => ADP [cytosol] + H+ [cytosol] + Phosphate [cytosol] + Salmochelin-S4 [periplasm]
   Genes: WP_014413704.1

92. Salicin transport via PEPPyr  periplasm
   Phosphoenolpyruvate [cytosol] + Salicin [periplasm] => Pyruvate [cytosol] + Salicin 6-phosphate [cytosol]

93. Sulfite transport via ABC system (periplasm)
   ATP [cytosol] + H2O [cytosol] + Sulfite [periplasm] => ADP [cytosol] + H+ [cytosol] + Phosphate [cytosol] + Sulfite [cytosol]
   Genes: WP_014416464.1 and WP_014416465.1 and WP_014416467.1 and WP_041796146.1

94. D Tartrate facilitated transport periplasm
   D-tartrate [periplasm] <=> D-tartrate [cytosol]

95. Taurine transport via ABC system (periplasm), EC 3.6.3.36
   ATP [cytosol] + H2O [cytosol] + Taurine [periplasm] => ADP [cytosol] + H+ [cytosol] + Phosphate [cytosol] + Taurine [cytosol]

96. L-tyrosine reversible transport via proton symport (periplasm)
   H+ [periplasm] + L-Tyrosine [periplasm] <=> H+ [cytosol] + L-Tyrosine [cytosol]
   Genes: WP_014414313.1

97. UHBZ1t LPAREN pp RPAREN
   H+ [periplasm] + 4-Hydroxybenzoate [periplasm] <=> 4-Hydroxybenzoate [cytosol] + H+ [cytosol]

98. L-valine transport via ABC system (periplasm)
   ATP [cytosol] + H2O [cytosol] + L-Valine [periplasm] => ADP [cytosol] + H+ [cytosol] + Phosphate [cytosol] + L-Valine [cytosol]
   Genes: (WP_014416413.1 and WP_014416414.1 and WP_014416415.1 and WP_041796116.1) or (WP_014413642.1 and WP_014415124.1 and WP_014415125.1 and WP_014415128.1 and WP_014415129.1) or (WP_014415129.1 and WP_014416215.1 and WP_014416216.1 and WP_014416217.1 and WP_081581705.1)

99. Vanillinproton symport transport
   H+ [periplasm] + Vanillin [periplasm] <=> H+ [cytosol] + Vanillin [cytosol]

100. L-arabinose transport via proton symport (periplasm)
   L-Arabinose [periplasm] + H+ [periplasm] <=> L-Arabinose [cytosol] + H+ [cytosol]

101. L-arabinose transport via proton antiport (periplasm)
   L-Arabinose [cytosol] + H+ [periplasm] => H+ [cytosol] + L-Arabinose [periplasm]
   Genes: WP_051014014.1

102. L-arginine transport via ABC system (periplasm), EC 3.6.3.21
   ATP [cytosol] + H2O [cytosol] + L-Arginine [periplasm] => ADP [cytosol] + L-Arginine [cytosol] + H+ [cytosol] + Phosphate [cytosol]
   Genes: (WP_014414460.1 and WP_014416194.1) or (WP_014416413.1 and WP_014416414.1 and WP_014416415.1 and WP_041796116.1)

103. L-arginine transport out via proton antiport (cytoplasm to periplasm)
   L-Arginine [cytosol] + H+ [periplasm] => H+ [cytosol] + L-Arginine [periplasm]
   Genes: WP_041794983.1

104. L-cysteine export via ABC system (cytoplasm to periplasm), EC 3.6.3.21
   ATP [cytosol] + L-Cysteine [cytosol] + H2O [cytosol] => ADP [cytosol] + H+ [cytosol] + Phosphate [cytosol] + L-Cysteine [periplasm]
   Genes: WP_041794678.1

105. L-cysteine uptake via ABC system (periplasm), EC 3.6.3.21
   ATP [cytosol] + H2O [cytosol] + L-Cysteine [periplasm] => ADP [cytosol] + L-Cysteine [cytosol] + H+ [cytosol] + Phosphate [cytosol]
   Genes: WP_014414460.1 and WP_014415254.1 and WP_014416193.1

106. L-cysteine export via facilitated transport
   L-Cysteine [cytosol] => L-Cysteine [periplasm]
   Genes: WP_014413511.1 or WP_014413664.1

107. Glutathione export via ABC system (cytoplasm to periplasm)
   ATP [cytosol] + Reduced glutathione [cytosol] + H2O [cytosol] => ADP [cytosol] + H+ [cytosol] + Phosphate [cytosol] + Reduced glutathione [periplasm]
   Genes: WP_041794678.1

108. Reduced glutathione via ABC system (periplasm)
   ATP [cytosol] + H2O [cytosol] + Reduced glutathione [periplasm] => ADP [cytosol] + Reduced glutathione [cytosol] + H+ [cytosol] + Phosphate [cytosol]

109. Indole transport via proton symport, irreversible (periplasm)
   H+ [cytosol] + Indole [cytosol] => H+ [periplasm] + Indole [periplasm]
   Genes: WP_014414402.1 or (WP_014414402.1 and WP_041794636.1) or (WP_014414402.1 and WP_041794636.1 and WP_041795882.1)

110. Indole transport via proton symport, reversible (periplasm)
   H+ [periplasm] + Indole [periplasm] <=> H+ [cytosol] + Indole [cytosol]

111. Lactose transport via proton aniport (periplasm)
   Lactose [cytosol] + H+ [periplasm] => H+ [cytosol] + Lactose [periplasm]
   Genes: WP_051014014.1

112. Lactose transport via proton symport (periplasm)
   H+ [periplasm] + Lactose [periplasm] <=> H+ [cytosol] + Lactose [cytosol]

113. L-lysine transport via ABC system (periplasm), EC 3.6.3.21
   ATP [cytosol] + H2O [cytosol] + L-Lysine [periplasm] => ADP [cytosol] + H+ [cytosol] + L-Lysine [cytosol] + Phosphate [cytosol]
   Genes: (WP_014414460.1 and WP_014416194.1) or (WP_014413356.1 and WP_014416054.1 and WP_041793632.1 and WP_041795754.1)

114. L-lysine transport out via proton antiport (cytoplasm to periplasm)
   L-Lysine [cytosol] + H+ [periplasm] => H+ [cytosol] + L-Lysine [periplasm]
   Genes: WP_041794983.1 or WP_041795214.1

115. Melibiose transport in via symport (periplasm)
   H+ [periplasm] + Melibiose [periplasm] => H+ [cytosol] + Melibiose [cytosol]

116. Melibiose transport in via antiport (periplasm)
   Melibiose [cytosol] + H+ [periplasm] => H+ [cytosol] + Melibiose [periplasm]
   Genes: WP_051014014.1

117. Spermidine transport via ABC system (periplasm), EC 3.6.3.31
   ATP [cytosol] + H2O [cytosol] + Spermidine [periplasm] => ADP [cytosol] + H+ [cytosol] + Phosphate [cytosol] + Spermidine [cytosol]
   Genes: WP_014415140.1 and WP_014415141.1 and WP_014415142.1 and WP_014415143.1

118. Spermidine transport out via proton antiport (periplasm)
   Spermidine [cytosol] + H+ [periplasm] => H+ [cytosol] + Spermidine [periplasm]

119. Succinate transport via proton symport (2 H) (periplasm)
   2 H+ [periplasm] + Succinate [periplasm] => 2 H+ [cytosol] + Succinate [cytosol]
   Genes: WP_014415663.1

120. Succinate transport out via proton antiport (periplasm)
   Succinate [cytosol] + H+ [periplasm] => H+ [cytosol] + Succinate [periplasm]

121. L-threonine transport via ABC system (periplasm)
   ATP [cytosol] + H2O [cytosol] + L-Threonine [periplasm] => ADP [cytosol] + H+ [cytosol] + Phosphate [cytosol] + L-Threonine [cytosol]
   Genes: WP_014415129.1 and WP_014416215.1 and WP_014416216.1 and WP_014416217.1 and WP_081581705.1

122. L-threonine efflux transport via proton antiport (periplasm)
   L-Threonine [cytosol] + H+ [periplasm] => H+ [cytosol] + L-Threonine [periplasm]
   Genes: WP_014415284.1 or WP_041795027.1

Genes: WP_014415663.1, WP_014416279.1, WP_014416060.1, WP_014416061.1, WP_014416062.1, WP_014416063.1, WP_014416064.1, WP_051014014.1, WP_014414460.1, WP_014416194.1, WP_014416413.1, WP_014416414.1, WP_014416415.1, WP_041796116.1, WP_041794983.1, WP_014416464.1, WP_014416465.1, WP_014416467.1, WP_041796146.1, WP_041794678.1, WP_014415254.1, WP_014416193.1, WP_014413511.1, WP_014413664.1, WP_014415152.1, WP_014413704.1, WP_014414967.1, WP_014415997.1, WP_041795711.1, WP_014415394.1, WP_014415876.1, WP_014414836.1, WP_041795027.1, WP_014413642.1, WP_014415124.1, WP_014415125.1, WP_014415128.1, WP_014415129.1, WP_014416215.1, WP_014416216.1, WP_014416217.1, WP_081581705.1, WP_014414402.1, WP_041794636.1, WP_041795882.1, WP_014415082.1, WP_014415168.1, WP_014413356.1, WP_014416054.1, WP_041793632.1, WP_041795754.1, WP_041795214.1, WP_041794907.1, WP_041794909.1, WP_041795303.1, WP_014416347.1, WP_014414947.1, WP_014414949.1, WP_041794861.1, WP_014416200.1, WP_041793719.1, WP_081581816.1, WP_041794337.1, WP_014415140.1, WP_014413501.1, WP_014413503.1, WP_041794682.1, WP_051013547.1, WP_041796285.1, WP_014415141.1, WP_014415142.1, WP_014415143.1, WP_081581827.1, WP_014415284.1, WP_014414313.1

Subsystem: Transport, Inner Membrane